Hexose metabolism in Brenneria corticis

Class: Carbohydrate metabolism. Proteins placed by automatic annotation (unreviewed entries).

Member: aldose 1-epimerase (EC 5.1.3.3). Genes: galM (DDT56_18830, A0A2U1TQ99)
  alpha-D-glucose = beta-D-glucose [RHEA:10264]
